Coenzyme metabolism > thiamine pyrophosphate biosynthesis > thiamine monophosphate phosphatase (Th2)
Manihot esculenta, MapMan bin assignment (MapMan store resource 540)

Identifier: 7.2.4
Parent bin: Coenzyme metabolism > thiamine pyrophosphate biosynthesis

Genes assigned to this bin (4):
- LOC110620070 (bifunctional TH2 protein, mitochondrial)
- LOC110620074 (bifunctional TH2 protein, mitochondrial)
- LOC110622599 (bifunctional TH2 protein, mitochondrial)
- LOC110630194 (bifunctional TH2 protein, mitochondrial)
